Long-term potentiation - Dipodomys spectabilis (banner-tailed kangaroo rat)
KEGG pathway dsp04720
Organism: Dipodomys spectabilis (banner-tailed kangaroo rat) (Eukaryotes > Animals > Mammals > Rodents)
Projected from a reference pathway through KEGG orthologs, so not all of it need apply to this organism.
Class: Organismal Systems > Nervous system

## Interactions and regulation (reference wiring, genes placed by orthology)
  Key: -> activation, -| inhibition, => induced expression, =| repressed expression, --- binding, -+- dissociation, ..> indirect effect, -/- lost interaction, ... state change.
  L-Glutamate -> Gria1/Gria2; Grin1 group (Grin1, Grin2a, Grin2b, Grin2c, Grin2d); Grm1/Grm5
  Gria1/Gria2 ..> Grin1 group
  Grin1 group is linked to Calm2 group (Calm2, Calml3, Calml5, Calm1, Calml4, Calm3, 122124059 [CALM], 122126861 [CALM]) via Calcium cation
  Calm2 group is linked to Itpr1/Itpr2/Itpr3 via Calcium cation
  Calm2 group -> Ppp3cc group (Ppp3cc, Ppp3cb, Ppp3ca, Ppp3r1, Ppp3r2); Adcy1/Adcy8; Camk2g group (Camk2g, Camk2a, Camk2d, Camk2b); Hras/Kras/Nras; Camk4
  Adcy1/Adcy8 is linked to Prkacb/Prkaca and Rapgef3 via 3',5'-Cyclic AMP
  Rapgef3 -> Rap1a/Rap1b
  Rap1a/Rap1b -> Braf/Raf1/Araf
  Braf/Raf1/Araf -> Map2k1/Map2k2
  Map2k1/Map2k2 -> Mapk1/Mapk3
  Mapk1/Mapk3 -> Rps6ka6 group (Rps6ka6, Rps6ka3, Rps6ka1, Rps6ka2)
  Rps6ka6 group -> Atf4 (phosphorylation)
  Prkacb/Prkaca -> Rap1a/Rap1b; Mapk1/Mapk3
  Prkacb/Prkaca -> Gria1/Gria2; Ppp1r1a (phosphorylation)
  Ppp1r1a -| Ppp1cc/Ppp1ca/Ppp1cb
  Ppp1cc/Ppp1ca/Ppp1cb -| Camk2g group
  Camk2g group -> Grm1/Grm5
  Camk2g group -> Gria1/Gria2 (phosphorylation)
  Camk2g group ..> Mapk1/Mapk3
  Grm1/Grm5 -> Gnaq
  Gnaq -> Plcb3 group (Plcb3, Plcb2, Plcb1, Plcb4)
  Plcb3 group is linked to Prkca/Prkcb/Prkcg via Diacylglycerol
  Plcb3 group is linked to Itpr1/Itpr2/Itpr3 via D-myo-Inositol 1,4,5-trisphosphate
  Prkca/Prkcb/Prkcg ..> Grin1 group
  Ppp3cc group -| Ppp1r1a
  Hras/Kras/Nras -> Braf/Raf1/Araf
  Camk4 -> Ep300/Crebbp (phosphorylation)
  Ep300/Crebbp --- Atf4

## Genes
  Calm2 (122104536): calmodulin-2 [K02183]
  Calml3 (122113235): calmodulin-like protein 3 [K02183]
  Calml5 (122113280): calmodulin-like protein 5 [K02183]
  Calm1 (122118832): calmodulin-1 [K02183]
  Calml4 (122122996): calmodulin-like protein 4 isoform X1 [K02183]
  122124059: calmodulin-1-like [K02183]
  Calm3 (122125740): calmodulin-3 [K02183]
  122126861: calmodulin-like [K02183]
  Prkca (122128350): protein kinase C alpha type [K02677; EC 2.7.11.13]
  Hras (122095011): GTPase HRas isoform X1 [K02833]
  Prkacb (122104508): cAMP-dependent protein kinase catalytic subunit beta isoform X1 [K04345; EC 2.7.11.11]
  Prkaca (122119798): cAMP-dependent protein kinase catalytic subunit alpha isoform X1 [K04345; EC 2.7.11.11]
  Ppp3cc (122096621): serine/threonine-protein phosphatase 2B catalytic subunit gamma isoform isoform X1 [K04348; EC 3.1.3.16]
  Ppp3cb (122116547): serine/threonine-protein phosphatase 2B catalytic subunit beta isoform isoform X1 [K04348; EC 3.1.3.16]
  Ppp3ca (122127053): serine/threonine-protein phosphatase 2B catalytic subunit alpha isoform [K04348; EC 3.1.3.16]
  Rap1a (122104391): ras-related protein Rap-1A isoform X1 [K04353]
  Braf (122105936): serine/threonine-protein kinase B-raf isoform X1 [K04365; EC 2.7.11.1]
  Raf1 (122107826): RAF proto-oncogene serine/threonine-protein kinase isoform X1 [K04366; EC 2.7.11.1]
  Map2k1 (122114391): dual specificity mitogen-activated protein kinase kinase 1 isoform X1 [K04368; EC 2.7.12.2]
  Map2k2 (122099331): dual specificity mitogen-activated protein kinase kinase 2 [K04369; EC 2.7.12.2]
  Mapk1 (122095844): mitogen-activated protein kinase 1 [K04371; EC 2.7.11.24]
  Mapk3 (122096287): mitogen-activated protein kinase 3 [K04371; EC 2.7.11.24]
  Rps6ka6 (122098116): ribosomal protein S6 kinase alpha-6 isoform X1 [K04373; EC 2.7.11.1]
  Rps6ka3 (122100111): ribosomal protein S6 kinase alpha-3 isoform X1 [K04373; EC 2.7.11.1]
  Rps6ka1 (122115205): ribosomal protein S6 kinase alpha-1 isoform X1 [K04373; EC 2.7.11.1]
  Rps6ka2 (122116083): ribosomal protein S6 kinase alpha-2 isoform X1 [K04373; EC 2.7.11.1]
  Atf4 (122123666): cyclic AMP-dependent transcription factor ATF-4 [K04374]
  Ep300 (122123534): histone acetyltransferase p300 [K04498; EC 2.3.1.48]
  Crebbp (122123684): CREB-binding protein isoform X1 [K04498; EC 2.3.1.48]
  Camk2g (122116510): calcium/calmodulin-dependent protein kinase type II subunit gamma isoform X1 [K04515; EC 2.7.11.17]
  Camk2a (122118130): calcium/calmodulin-dependent protein kinase type II subunit alpha isoform X1 [K04515; EC 2.7.11.17]
  Camk2d (122123175): calcium/calmodulin-dependent protein kinase type II subunit delta isoform X1 [K04515; EC 2.7.11.17]
  Camk2b (122128054): calcium/calmodulin-dependent protein kinase type II subunit beta [K04515; EC 2.7.11.17]
  Grm1 (122125197): metabotropic glutamate receptor 1 [K04603]
  Grm5 (122115429): metabotropic glutamate receptor 5 isoform X1 [K04604]
  Gnaq (122095118): guanine nucleotide-binding protein G(q) subunit alpha [K04634]
  Itpr1 (122108136): inositol 1,4,5-trisphosphate receptor type 1 isoform X1 [K04958]
  Itpr2 (122100994): inositol 1,4,5-trisphosphate receptor type 2 [K04959]
  Itpr3 (122111510): inositol 1,4,5-trisphosphate receptor type 3 isoform X1 [K04960]
  Gria1 (122118549): glutamate receptor 1 [K05197]
  Gria2 (122097803): glutamate receptor 2 [K05198]
  Grin1 (122102555): glutamate receptor ionotropic, NMDA 1 isoform X1 [K05208]
  Grin2a (122123837): glutamate receptor ionotropic, NMDA 2A [K05209]
  Grin2b (122101235): glutamate receptor ionotropic, NMDA 2B [K05210]
  Grin2c (122094969): glutamate receptor ionotropic, NMDA 2C isoform X1 [K05211]
  Grin2d (122125845): glutamate receptor ionotropic, NMDA 2D [K05212]
  Plcb3 (122105124): 1-phosphatidylinositol 4,5-bisphosphate phosphodiesterase beta-3 [K05858; EC 3.1.4.11]
  Plcb2 (122114401): 1-phosphatidylinositol 4,5-bisphosphate phosphodiesterase beta-2 isoform X1 [K05858; EC 3.1.4.11]
  Plcb1 (122120299): 1-phosphatidylinositol 4,5-bisphosphate phosphodiesterase beta-1 isoform X1 [K05858; EC 3.1.4.11]
  Plcb4 (122120360): 1-phosphatidylinositol 4,5-bisphosphate phosphodiesterase beta-4 [K05858; EC 3.1.4.11]
  Camk4 (122118075): calcium/calmodulin-dependent protein kinase type IV [K05869; EC 2.7.11.17]
  Ppp3r1 (122110513): calcineurin subunit B type 1 [K06268]
  Ppp3r2 (122122799): calcineurin subunit B type 2 [K06268]
  Ppp1cc (122098491): serine/threonine-protein phosphatase PP1-gamma catalytic subunit isoform X1 [K06269; EC 3.1.3.16]
  Ppp1ca (122104673): serine/threonine-protein phosphatase PP1-alpha catalytic subunit [K06269; EC 3.1.3.16]
  Ppp1cb (122122432): serine/threonine-protein phosphatase PP1-beta catalytic subunit [K06269; EC 3.1.3.16]
  Kras (122098841): GTPase KRas isoform X1 [K07827]
  Nras (122118367): GTPase NRas [K07828]
  Rap1b (122124042): ras-related protein Rap-1b [K07836]
  Rapgef3 (122106262): rap guanine nucleotide exchange factor 3 isoform X1 [K08014]
  Adcy1 (122128067): adenylate cyclase type 1 [K08041; EC 4.6.1.1]
  Adcy8 (122125337): adenylate cyclase type 8 isoform X1 [K08048; EC 4.6.1.1]
  Ppp1r1a (122124105): protein phosphatase 1 regulatory subunit 1A [K08050]
  Araf (122098764): serine/threonine-protein kinase A-Raf [K08845; EC 2.7.11.1]
  Prkcb (122116145): protein kinase C beta type isoform X1 [K19662; EC 2.7.11.13]
  Prkcg (122110671): protein kinase C gamma type isoform X1 [K19663; EC 2.7.11.13]
